MapMan bin: Coenzyme metabolism > tetrahydrofolate metabolism > folyl-polyglutamate synthetase
Species: Populus trichocarpa
Database: MapMan bin assignment (PLAZA 5.0)
Identifier: 7.5.6
Parent bin: Coenzyme metabolism > tetrahydrofolate metabolism

Genes assigned to this bin (4):
- LOC7458949 (folylpolyglutamate synthase-like)
- LOC7473592 (folylpolyglutamate synthase)
- LOC7487982 (folylpolyglutamate synthase)
- LOC7490368 (folylpolyglutamate synthase)
